Organism: Beauveria bassiana ARSEF 2860. Proteins placed by automatic annotation (unreviewed entries).

Member: trimethyllysine dioxygenase (EC 1.14.11.8). Genes: BBA_02704 (J4USP1)
  N(6),N(6),N(6)-trimethyl-L-lysine + 2-oxoglutarate + O2 = (3S)-3-hydroxy-N(6),N(6),N(6)-trimethyl-L-lysine + succinate + CO2 [RHEA:14181]

Pathway: carnitine biosynthesis (amine and polyamine biosynthesis) in Beauveria bassiana ARSEF 2860.
